Pathway: Serotonergic synapse - Ailuropoda melanoleuca (giant panda)
KEGG pathway aml04726
Organism: Ailuropoda melanoleuca (giant panda) (Eukaryotes > Animals > Mammals > Carnivora)
Derived from the reference map by orthology, which does not show that the pathway is active here.
Class: Organismal Systems > Nervous system

Serotonin (5-Hydroxytryptamine, 5-HT) is a monoamine neurotransmitter that plays important roles in physiological functions such as learning and memory, emotion, sleep, pain, motor function and endocrine secretion, as well as in pathological states including abnormal mood and cognition. Once released from presynaptic axonal terminals, 5-HT binds to receptors, which have been divided into 7 subfamilies on the basis of conserved structures and signaling mechanisms. These families include the ionotropic 5-HT3 receptors and G-protein-coupled 5-HT receptors, the 5-HT1 (Gi /Go -coupled), 5-HT2(Gq-coupled), 5-HT4/6/7 (Gs-coupled) and 5-HT5 receptors. Presynaptically localized 5-HT1B receptors are thought to be the autoreceptors that suppress excess 5-HT release. 5-HT's actions are terminated by transporter- mediated reuptake into neurons, leading to catabolism by monoamine oxidase.

Interactions and regulation (reference wiring, genes placed by orthology)
Calcium cation activates TRPC1.
Serotonin activates HTR2C/HTR2B/HTR2A.
HTR2C/HTR2B/HTR2A activates GNAQ.
GNAQ activates PLCB3 group (PLCB3, PLCB2, PLCB4, PLCB1).
PLCB3 group activates D-myo-Inositol 1,4,5-trisphosphate.
D-myo-Inositol 1,4,5-trisphosphate activates ITPR1/ITPR2/ITPR3.
Serotonin activates HTR3B group (HTR3B, 100466310 [HTR3], 100473349 [HTR3], 100474183 [HTR3], 100477001 [HTR3], 117804473 [HTR3]), HTR4/HTR6/HTR7, HTR1D group (HTR1D, HTR1A, HTR1F, HTR1B, HTR1E) and HTR5A/100467594 [HTR5].
HTR2C/HTR2B/HTR2A activates CACNA1C group (CACNA1C, CACNA1D, CACNA1F, CACNA1S).
GNAQ activates PLA2G4F group (PLA2G4F, PLA2G4D, PLA2G4E, PLA2G4A, 100470998 [PLA2G4]).
HTR5A/100467594 [HTR5] activates GNAI3 group (GNAI3, GNAI2, GNAI1, GNAO1, GNB1, GNB2, GNB3, GNB4, GNB5, GNG2, GNG3, GNG4, GNG5, GNG7, GNG8, GNG10, GNG11, GNG14, GNG12, GNG13, GNGT1, GNGT2, 100467278 [GNG5], 105236905 [GNG10]).
GNAI3 group activates PLCB3 group and KCNJ3 group (KCNJ3, KCNJ6, KCNJ9, KCNJ5).
GNAI3 group inhibits CACNA1A/CACNA1B and ADCY5.
HTR1D group activates GNAI3 group.
HTR4/HTR6/HTR7 activates 100469231 [GNAS]/100473680 [GNAS].
100469231 [GNAS]/100473680 [GNAS] activates ADCY5.
Diacylglycerol activates PRKCA/PRKCB/PRKCG.
Calcium cation activates PRKCA/PRKCB/PRKCG.
PTGS1/PTGS2 indirectly inhibits ADCY5.
PRKCA/PRKCB/PRKCG inhibits CASP3.
Calcium cation indirectly activates HRAS/KRAS/NRAS and DUSP1.
DUSP1 inhibits MAPK1/MAPK3 by dephosphorylation.
MAPK1/MAPK3 activates PRKCA/PRKCB/PRKCG.
HRAS/KRAS/NRAS activates ARAF/BRAF/RAF1.
ARAF/BRAF/RAF1 activates MAP2K1.
MAP2K1 activates MAPK1/MAPK3 by phosphorylation.
RAPGEF3 activates 3',5'-Cyclic AMP.
3',5'-Cyclic AMP activates PRKX/PRKACA/PRKACB.

Genes
MAOB (100468604): amine oxidase [flavin-containing] B-like [K00274; EC 1.4.3.4]
MAOA (100468852): amine oxidase [flavin-containing] A-like [K00274; EC 1.4.3.4]
ALOX12 (100471037): arachidonate 12-lipoxygenase [K00458; EC 1.13.11.31]
ALOX15 (100479002): arachidonate 12-lipoxygenase [K00460; EC 1.13.11.33]
ALOX5 (100476416): arachidonate 5-lipoxygenase [K00461; EC 1.13.11.34]
TPH1 (100467699): tryptophan hydroxylase 1 [K00502; EC 1.14.16.4]
TPH2 (100472165): tryptophan 5-hydroxylase 2-like [K00502; EC 1.14.16.4]
PTGS1 (100481235): prostaglandin G/H synthase 1-like [K00509; EC 1.14.99.1]
DDC (100475392): dopa decarboxylase (aromatic L-amino acid decarboxylase) [K01593; EC 4.1.1.28, 4.1.1.105]
CASP3 (100469056): caspase-3-like [K02187; EC 3.4.22.56]
PRKCA (100477326): protein kinase C alpha type-like [K02677; EC 2.7.11.13]
PRKCB (100478007): protein kinase C beta type-like [K02677, K19662; EC 2.7.11.13, 2.7.11.13]
PRKCG (100484719): protein kinase C gamma type-like [K02677, K19663; EC 2.7.11.13, 2.7.11.13]
HRAS (100473836): GTPase HRas-like [K02833]
HTR1D (100467074): 5-hydroxytryptamine receptor 1D-like [K04153]
HTR1A (100471637): 5-hydroxytryptamine receptor 1A-like [K04153]
HTR1F (100476338): 5-hydroxytryptamine (serotonin) receptor 1F, G protein-coupled [K04153]
HTR1B (100478440): 5-hydroxytryptamine (serotonin) receptor 1B, G protein-coupled [K04153]
HTR1E (100480441): 5-hydroxytryptamine receptor 1E-like [K04153]
HTR2C (100464098): 5-hydroxytryptamine receptor 2C-like [K04157]
HTR2B (100466077): 5-hydroxytryptamine (serotonin) receptor 2B, G protein-coupled [K04157]
HTR2A (100483987): 5-hydroxytryptamine receptor 2A-like [K04157]
HTR4 (100468962): 5-hydroxytryptamine receptor 4-like [K04160]
100467594: 5-hydroxytryptamine receptor 5B-like [K04161]
HTR5A (100482203): 5-hydroxytryptamine receptor 5A-like [K04161]
HTR6 (100483737): 5-hydroxytryptamine receptor 6-like [K04162]
HTR7 (100464818): 5-hydroxytryptamine receptor 7-like [K04163]
CACNA1A (100473951): voltage-dependent P/Q-type calcium channel subunit alpha-1A-like [K04344]
PRKX (100467490): serine/threonine-protein kinase PRKX-like [K04345; EC 2.7.11.11]
PRKACA (100468252): cAMP-dependent protein kinase catalytic subunit alpha-like [K04345; EC 2.7.11.11]
PRKACB (100469628): cAMP-dependent protein kinase catalytic subunit beta-like [K04345; EC 2.7.11.11]
GNG14 (100477221): guanine nucleotide-binding protein G(I)/G(S)/G(O) subunit gamma-12-like [K04347]
GNG12 (100477225): guanine nucleotide-binding protein G(I)/G(S)/G(O) subunit gamma-12 isoform X1 [K04347]
BRAF (100469346): v-raf murine sarcoma viral oncogene homolog B1 [K04365; EC 2.7.11.1]
RAF1 (100482255): v-raf-1 murine leukemia viral oncogene homolog 1 [K04366; EC 2.7.11.1]
MAP2K1 (100478039): mitogen-activated protein kinase kinase 1 [K04368; EC 2.7.12.2]
MAPK1 (100470035): mitogen-activated protein kinase 1-like [K04371; EC 2.7.11.24]
MAPK3 (100472388): mitogen-activated protein kinase 3-like [K04371; EC 2.7.11.24]
APP (100466827): amyloid-beta precursor protein isoform X1 [K04520]
GNAO1 (100466130): guanine nucleotide-binding protein G(o) subunit alpha isoform X2 [K04534]
GNB1 (100474825): guanine nucleotide-binding protein G(I)/G(S)/G(T) subunit beta-1-like [K04536]
GNB2 (100484553): guanine nucleotide-binding protein G(I)/G(S)/G(T) subunit beta-2-like [K04537]
GNB4 (100480040): guanine nucleotide binding protein (G protein), beta polypeptide 4 [K04538]
GNB5 (100467255): guanine nucleotide binding protein (G protein), beta 5 [K04539]
GNG3 (100483209): guanine nucleotide-binding protein G(I)/G(S)/G(O) subunit gamma-3-like [K04540]
GNG4 (100468197): guanine nucleotide-binding protein G(I)/G(S)/G(O) subunit gamma-4-like [K04541]
100467278: guanine nucleotide-binding protein G(I)/G(S)/G(O) subunit gamma-5-like [K04542]
GNG5 (100476938): guanine nucleotide-binding protein G(I)/G(S)/G(O) subunit gamma-5-like [K04542]
GNG7 (100483125): guanine nucleotide-binding protein G(I)/G(S)/G(O) subunit gamma-7-like [K04543]
GNG8 (100471622): guanine nucleotide-binding protein G(I)/G(S)/G(O) subunit gamma-8-like [K04544]
GNG10 (105236417): guanine nucleotide-binding protein G(I)/G(S)/G(O) subunit gamma-10 [K04545]
105236905: guanine nucleotide-binding protein G(I)/G(S)/G(O) subunit gamma-10 [K04545]
GNG11 (100475394): guanine nucleotide-binding protein G(I)/G(S)/G(O) subunit gamma-11-like [K04546]
GNG13 (100476214): guanine nucleotide-binding protein G(I)/G(S)/G(O) subunit gamma-13-like [K04547]
GNGT1 (100475635): guanine nucleotide-binding protein G(T) subunit gamma-T1-like [K04548]
GNGT2 (100476550): guanine nucleotide-binding protein G(I)/G(S)/G(O) subunit gamma-T2-like [K04549]
GNAI3 (100466408): guanine nucleotide-binding protein G(i) subunit alpha [K04630]
GNAI2 (100471767): guanine nucleotide binding protein (G protein), alpha inhibiting activity polypeptide 2 [K04630]
GNAI1 (100484933): guanine nucleotide-binding protein G(i) subunit alpha-1-like [K04630]
100469231: neuroendocrine secretory protein 55 [K04632]
100473680: guanine nucleotide-binding protein G(s) subunit alpha isoforms XLas-like [K04632]
GNAQ (100464853): guanine nucleotide-binding protein G(q) subunit alpha-like [K04634]
100466310: LOW QUALITY PROTEIN: 5-hydroxytryptamine receptor 3D-like [K04819]
HTR3B (100468950): 5-hydroxytryptamine receptor 3B [K04819]
100473349: 5-hydroxytryptamine receptor 3E isoform X2 [K04819]
100474183: 5-hydroxytryptamine receptor 3C [K04819]
100477001: 5-hydroxytryptamine receptor 3A [K04819]
117804473: LOW QUALITY PROTEIN: 5-hydroxytryptamine receptor 3E-like [K04819]
CACNA1B (100466608): voltage-dependent N-type calcium channel subunit alpha-1B-like [K04849]
CACNA1C (100479715): calcium channel, voltage-dependent, L type, alpha 1C subunit [K04850]
CACNA1D (100467700): voltage-dependent L-type calcium channel subunit alpha-1D-like [K04851]
CACNA1F (100468661): voltage-dependent L-type calcium channel subunit alpha-1F-like [K04853]
CACNA1S (100472835): voltage-dependent L-type calcium channel subunit alpha-1S-like [K04857]
KCND2 (100465420): potassium voltage-gated channel subfamily D member 2 [K04892]
KCNN2 (100476146): small conductance calcium-activated potassium channel protein 2-like [K04943]
ITPR1 (100467161): inositol 1 [K04958]
ITPR2 (100477888): inositol 1,4,5-trisphosphate receptor, type 2 [K04959]
ITPR3 (100471747): inositol 1 [K04960]
TRPC1 (100465650): short transient receptor potential channel 1 [K04964]
KCNJ3 (100468159): G protein-activated inward rectifier potassium channel 1 isoform X1 [K04997]
KCNJ5 (100468801): G protein-activated inward rectifier potassium channel 4 [K04999]
KCNJ6 (100479526): G protein-activated inward rectifier potassium channel 2 [K05000]
KCNJ9 (100480134): G protein-activated inward rectifier potassium channel 3 [K05002]
SLC6A4 (100481897): sodium-dependent serotonin transporter isoform X1 [K05037]
GABRB1 (100465575): gamma-aminobutyric acid receptor subunit beta-1-like [K05181]
GABRB3 (100470111): gamma-aminobutyric acid (GABA) A receptor, beta 3 [K05181]
GABRB2 (100479540): gamma-aminobutyric acid (GABA) A receptor, beta 2 [K05181]
PLCB3 (100465232): phospholipase C, beta 3 (phosphatidylinositol-specific) [K05858; EC 3.1.4.11]
PLCB2 (100474779): phospholipase C, beta 2 [K05858; EC 3.1.4.11]
PLCB4 (100480603): phospholipase C, beta 4 [K05858; EC 3.1.4.11]
PLCB1 (100481755): phospholipase C, beta 1 (phosphoinositide-specific) [K05858; EC 3.1.4.11]
100468534: cytochrome P450 2C23-like [K07413; EC 1.14.14.1]
100470213: cytochrome P450 2C21 isoform X1 [K07413; EC 1.14.14.1]
100471407: cytochrome P450 2C41-like [K07413; EC 1.14.14.1]
CYP2D6 (100472452): cytochrome P450 2D15-like [K07414; EC 1.14.14.1]
CYP2J2 (100482335): cytochrome P450 2J2-like [K07418; EC 1.14.14.1, 1.14.14.73, 1.14.14.74, 1.14.14.75]
100471717: cytochrome P450 4X1 isoform X1 [K07428; EC 1.14.14.1]
GNB3 (100475485): guanine nucleotide-binding protein G(I)/G(S)/G(T) subunit beta-3-like [K07825]
GNG2 (100482029): guanine nucleotide-binding protein G(I)/G(S)/G(O) subunit gamma-2-like [K07826]
KRAS (100483919): GTPase KRas-like [K07827]
NRAS (100464196): GTPase NRas-like [K07828]
RAPGEF3 (100473947): Rap guanine nucleotide exchange factor (GEF) 3 [K08014]
ALOX12B (100474976): arachidonate 12-lipoxygenase, 12R type [K08021; EC 1.13.11.-]
ALOX15B (100475233): arachidonate 15-lipoxygenase, type B [K08022; EC 1.13.11.33, 1.13.11.-]
ADCY5 (100482519): adenylate cyclase 5 [K08045; EC 4.6.1.1]
SLC18A1 (100463950): chromaffin granule amine transporter isoform X1 [K08155]
SLC18A2 (100473870): synaptic vesicular amine transporter [K08155]
ARAF (100475955): serine/threonine-protein kinase A-Raf-like [K08845; EC 2.7.11.1]
PTGS2 (100481615): prostaglandin G/H synthase 2-like [K11987; EC 1.14.99.1]
PLA2G4F (100469987): phospholipase A2, group IVF [K16342; EC 3.1.1.4]
PLA2G4D (100470240): phospholipase A2, group IVD (cytosolic) [K16342; EC 3.1.1.4]
PLA2G4E (100470490): phospholipase A2, group IVE [K16342; EC 3.1.1.4]
100470998: cytosolic phospholipase A2 beta isoform X2 [K16342; EC 3.1.1.4]
PLA2G4A (100482619): cytosolic phospholipase A2-like [K16342; EC 3.1.1.4]
DUSP1 (100483084): dual specificity phosphatase 1 [K21278; EC 3.1.3.16, 3.1.3.48]
